A KEGG organism pathway
Organism: Enterovibrio litoreus (Prokaryotes > Bacteria > other Gammaproteobacteria > Enterovibrio)
The steps and any description are KEGG's general ones. This genome's genes are matched to them by orthology.
Only part of this genome's gene assignments is listed here.

Reactions
  Acetyl-CoA => Malonyl-CoA. ATP + Acetyl-CoA + HCO3- <=> ADP + Orthophosphate + Malonyl-CoA (R00742, EC 6.4.1.2). Catalysed by acetyl-CoA carboxylase, biotin carboxylase subunit: accC (AB8599_00875); acetyl-CoA carboxylase carboxyl transferase subunit beta: accD (AB8599_11290); acetyl-CoA carboxylase biotin carboxyl carrier protein: accB (AB8599_00880).
  Succinate <=> Fumarate. Quinone + Succinate <=> Hydroquinone + Fumarate (R02164, EC 1.3.5.1). Catalysed by succinate dehydrogenase flavoprotein subunit: sdhA (AB8599_10585); succinate dehydrogenase membrane anchor subunit: sdhD (AB8599_10590); succinate dehydrogenase flavoprotein subunit: frdA (AB8599_01095); succinate dehydrogenase subunit C: frdC (AB8599_01085); succinate dehydrogenase subunit D: frdD (AB8599_01080).
  Phosphoenolpyruvate => Oxaloacetate. Orthophosphate + Oxaloacetate <=> H2O + Phosphoenolpyruvate + CO2 (R00345, EC 4.1.1.31). Catalysed by phosphoenolpyruvate carboxylase: ppc (AB8599_14720).
  Oxaloacetate => (S)-Malate. (S)-Malate + NAD+ <=> Oxaloacetate + NADH + H+ (R00342, EC 1.1.1.37). Catalysed by malate dehydrogenase: mdh (AB8599_01590).
  Succinate => Succinyl-CoA. ATP + Succinate + CoA <=> ADP + Orthophosphate + Succinyl-CoA (R00405, EC 6.2.1.5). Catalysed by succinyl-CoA synthetase alpha subunit: sucD (AB8599_10560); succinyl-CoA synthetase beta subunit: sucC (AB8599_10565).
  2-Oxoglutarate => Isocitrate. Isocitrate + NADP+ <=> 2-Oxoglutarate + CO2 + NADPH + H+ (R00267, EC 1.1.1.42). Catalysed by isocitrate dehydrogenase: icd (AB8599_04945).
  Isocitrate => cis-Aconitate. Isocitrate <=> cis-Aconitate + H2O (R01900, EC 4.2.1.3). Catalysed by aconitate hydratase 2 / 2-methylisocitrate dehydratase: acnB (AB8599_13605).
  cis-Aconitate => Citrate. Citrate <=> cis-Aconitate + H2O (R01325, EC 4.2.1.3). Catalysed by aconitate hydratase 2 / 2-methylisocitrate dehydratase: acnB.
  10-Formyltetrahydrofolate => 5,10-Methenyltetrahydrofolate. 5,10-Methenyltetrahydrofolate + H2O <=> 10-Formyltetrahydrofolate + H+ (R01655, EC 3.5.4.9). Catalysed by methylenetetrahydrofolate dehydrogenase (NADP+) / methenyltetrahydrofolate cyclohydrolase: folD (AB8599_10930).
  5,10-Methenyltetrahydrofolate => 5,10-Methylenetetrahydrofolate. 5,10-Methylenetetrahydrofolate + NADP+ <=> 5,10-Methenyltetrahydrofolate + NADPH (R01220, EC 1.5.1.5). Catalysed by methylenetetrahydrofolate dehydrogenase (NADP+) / methenyltetrahydrofolate cyclohydrolase: folD.
  5,10-Methylenetetrahydrofolate => 5-Methyltetrahydrofolate. 5-Methyltetrahydrofolate + NAD+ <=> 5,10-Methylenetetrahydrofolate + NADH + H+ (R07168, EC 1.5.1.54). Catalysed by methylenetetrahydrofolate reductase (NADH): metF (AB8599_14730).
  Acetyl-CoA <=> Acetyl phosphate. Acetyl-CoA + Orthophosphate <=> CoA + Acetyl phosphate (R00230, EC 2.3.1.8). Catalysed by phosphate acetyltransferase: pta (AB8599_03975).
  Acetate => Acetyl-CoA. ATP + Acetate + CoA <=> AMP + Diphosphate + Acetyl-CoA (R00235, EC 6.2.1.1). Catalysed by acetyl-CoA synthetase: acs (AB8599_00890).

The pathway described above: Carbon fixation pathways in prokaryotes - Enterovibrio litoreus
KEGG pathway elit00720
Class: Metabolism > Energy metabolism

Modules complete in this genome
  Phosphate acetyltransferase-acetate kinase pathway, acetyl-CoA => acetate (M00579)
